HSFA1E targets
Arabidopsis thaliana, PlantRegMap

Transcription factor gene: AT3G02990
Family: HSF
Product: heat shock transcription factor A1E
Method: promoter motif matches that lie in conserved elements or pass the FunTFBS conservation filter

Targets with a functional binding site (FunTFBS) (46):
AR192, AT-HSFA7B, AT-HSFB2B, AT1G16705, AT1G22950, AT1G26270, AT1G66080, AT1G71000, AT1G80520, AT1G80690, AT2G02750, AT2G27340, AT2G29500, AT2G30000, AT3G12050, AT3G53830, AT4G10110, AT4G10410, AT4G38060, AT5G12110, AT5G51440, AT5G58110, BOB1, BZIP28, CDSP32,
DIP2, EPR1, EYE, ftsh4, HIP1, HSFA2, HSFA7A, HSP21, HSP23.6-MITO, HSP60, Hsp70-15, Hsp89.1, HSP90.1, J3, MBF1C, MSH7, NAC2, SCL33, TAF7, TIP3;1, UBC2

Targets with a motif in a conserved element (195):
ABCF2 ACL5 AGO1 ARLA1A ASIL1 AT1G01920 AT1G03070 AT1G03150 AT1G04570 AT1G06900 AT1G07280 AT1G07330 AT1G08400 AT1G10657 AT1G11100 AT1G14200 AT1G14205 AT1G16040 AT1G19140 AT1G19530 AT1G19715 AT1G20130 AT1G20970 AT1G21770 AT1G22110
AT1G22270 AT1G26660 AT1G26730 AT1G26800 AT1G31335 AT1G31485 AT1G35350 AT1G48570 AT1G52630 AT1G54050 AT1G56085 AT1G56300 AT1G61640 AT1G63250 AT1G65220 AT1G69680 AT1G70209 AT1G72660 AT1G74240 AT1G74320 AT1G77420 AT1G78110 AT2G12200 AT2G12280 AT2G19310
AT2G20560 AT2G20784 AT2G20940 AT2G20950 AT2G32520 AT2G35360 AT2G36030 AT2G38600 AT2G40290 AT2G41160 AT2G43630 AT2G46230 AT2G46787 AT2G47630 AT2G47720 AT2G48130 AT3G02500 AT3G03610 AT3G09440 AT3G09980 AT3G15605 AT3G15770 AT3G16610 AT3G18720 AT3G25013
AT3G26890 AT3G27100 AT3G45440 AT3G45820 AT3G47543 AT3G47550 AT3G48220 AT3G48240 AT3G49720 AT3G55573 AT3G57810 AT3G62285 AT4G02425 AT4G05430 AT4G10330 AT4G14270 AT4G17585 AT4G26390 AT4G30490 AT4G33660 AT4G34290 AT5G02811 AT5G03460 AT5G04610 AT5G04840
AT5G06550 AT5G18970 AT5G25840 AT5G25990 AT5G35960 AT5G39785 AT5G41950 AT5G42220 AT5G42910 AT5G47570 AT5G48570 AT5G49555 AT5G51590 AT5G52540 AT5G54165 AT5G57250 AT5G58480 AT5G60270 AT5G66500 ATMG00060 ATMG00140 BAG6 BGAL16 BI1 BIL4
BIOF BRCA2(IV) BUG22 CAD2 CAD3 CAD5 CAT8 COBL2 CPN20 CPN60A CR88 CUL3B CYC3B DER1 DREB2A DREB2B EDA4 EPF2 ESP3 FER2 FIB FP6 GAPC1 GDPD3 GLY2
GSTF7 GSTU2 HD2C HSP101 HSP17.4 HSP60-3A Hsp70-2 Hsp70b HSP81-3 J2 LGT8 MAC5A MAC5B MEE49 MIR156h MTHSC70-2 NPH3 PAH2 PBG1 pde191 PDLP8 petB PRF3 PRR7 psbH
psbN PUM12 PUT2 PWP2 RABA2b RBL14 RHL2 RKD5 RPL10B RPN12a SDH1-2 SGT1A SOB3 SR34b SR45a TIN1 TOPP1 TPR5 VIN3 ZAT6
